Glyoxylate cycle in Tetrapisispora phaffii CBS 4417

Class: Carbohydrate metabolism. Proteins placed by automatic annotation (unreviewed entries).

Sub-pathway: (S)-malate from isocitrate
Step 2 of 2: malate synthase (EC 2.3.3.9). Genes: TPHA0F01860 (TPHA_0F01860, G8BV86)
  glyoxylate + acetyl-CoA + H2O = (S)-malate + CoA + H(+) [RHEA:18181]
